Organism: Myotis lucifugus. Proteins placed by automatic annotation (unreviewed entries).

Sub-pathway: (S)-dihydroorotate from bicarbonate
Step 2 of 3: aspartate carbamoyltransferase (EC 2.1.3.2); carbamoyl-phosphate synthase (glutamine-hydrolyzing) (EC 6.3.5.5); dihydroorotase (EC 3.5.2.3); carbamoyl-phosphate synthase (ammonia) (EC 6.3.4.16); glutaminase (EC 3.5.1.2). Genes: CAD (G1NVK1)
  carbamoyl phosphate + L-aspartate = N-carbamoyl-L-aspartate + phosphate + H(+) [RHEA:20013]
  hydrogencarbonate + L-glutamine + 2 ATP + H2O = carbamoyl phosphate + L-glutamate + 2 ADP + phosphate + 2 H(+) [RHEA:18633]
  (S)-dihydroorotate + H2O = N-carbamoyl-L-aspartate + H(+) [RHEA:24296]
  hydrogencarbonate + NH4(+) + 2 ATP = carbamoyl phosphate + 2 ADP + phosphate + 2 H(+) [RHEA:18029]
  L-glutamine + H2O = L-glutamate + NH4(+) [RHEA:15889]

Sub-pathway: orotate from (S)-dihydroorotate (quinone route)
Step 1 of 1: dihydroorotate dehydrogenase (quinone) (EC 1.3.5.2). Genes: DHODH (G1PNR9)
  (S)-dihydroorotate + a quinone = orotate + a quinol [RHEA:30187]

Sub-pathway: UMP from orotate
Step 2 of 2: orotidine-5'-phosphate decarboxylase (EC 4.1.1.23); orotate phosphoribosyltransferase (EC 2.4.2.10). Genes: UMPS (G1NXP4)
  orotidine 5'-phosphate + H(+) = UMP + CO2 [RHEA:11596]
  orotidine 5'-phosphate + diphosphate = orotate + 5-phospho-alpha-D-ribose 1-diphosphate [RHEA:10380]

Pathway: UMP biosynthesis via de novo pathway (pyrimidine metabolism) in Myotis lucifugus.
